Vesicle trafficking > post-Golgi trafficking > vesicle tethering > RAB5-RAB7-dependent pathway
Prasinoderma coloniale, MapMan bin assignment (PLAZA 5.0)

Identifier: 22.3.4.5
Parent bin: Vesicle trafficking > post-Golgi trafficking > vesicle tethering
Child terms with annotated genes: Vesicle trafficking > post-Golgi trafficking > vesicle tethering > RAB5-RAB7-dependent pathway > small GTPase (RAB5) (2); Vesicle trafficking > post-Golgi trafficking > vesicle tethering > RAB5-RAB7-dependent pathway > RAB5 nucleotide exchange factor (VPS9) (1); Vesicle trafficking > post-Golgi trafficking > vesicle tethering > RAB5-RAB7-dependent pathway > RAB5 canonical effector (EREX) (1)

Vesicle trafficking > post-Golgi trafficking > vesicle tethering > RAB5-RAB7-dependent pathway > small GTPase (RAB5) (2):
PRCOL_00004525, PRCOL_00006070

Vesicle trafficking > post-Golgi trafficking > vesicle tethering > RAB5-RAB7-dependent pathway > RAB5 nucleotide exchange factor (VPS9) (1):
PRCOL_00006551

Vesicle trafficking > post-Golgi trafficking > vesicle tethering > RAB5-RAB7-dependent pathway > RAB5 canonical effector (EREX) (1):
PRCOL_00003199
